L-methionine biosynthesis via salvage pathway in Allostigmatella erecta

Class: Amino-acid biosynthesis. Proteins placed by automatic annotation (unreviewed entries).

Sub-pathway: S-methyl-5-thio-alpha-D-ribose 1-phosphate from S-methyl-5'-thioadenosine (phosphorylase route)
Step 1 of 1: S-methyl-5'-thioadenosine phosphorylase (EC 2.4.2.28). Genes: mtnP (SAMN05443639_11186, A0A1I0KIR3)
  S-methyl-5'-thioadenosine + phosphate = 5-(methylsulfanyl)-alpha-D-ribose 1-phosphate + adenine [RHEA:11852]

Sub-pathway: L-methionine from S-methyl-5-thio-alpha-D-ribose 1-phosphate
Step 1 of 6: S-methyl-5-thioribose-1-phosphate isomerase (EC 5.3.1.23). Genes: mtnA (SAMN05443639_11187, A0A1I0KKH4)
  5-(methylsulfanyl)-alpha-D-ribose 1-phosphate = 5-(methylsulfanyl)-D-ribulose 1-phosphate [RHEA:19989]
Step 2 of 6: methylthioribulose 1-phosphate dehydratase (EC 4.2.1.109). Genes: mtnB (SAMN05443639_103601, A0A1I0FWU6)
  5-(methylsulfanyl)-D-ribulose 1-phosphate = 5-methylsulfanyl-2,3-dioxopentyl phosphate + H2O [RHEA:15549]
Step 3 of 6: acireductone synthase (EC 3.1.3.77). Genes: mtnC (SAMN05443639_103603, A0A1I0FZI3)
  5-methylsulfanyl-2,3-dioxopentyl phosphate + H2O = 1,2-dihydroxy-5-(methylsulfanyl)pent-1-en-3-one + phosphate [RHEA:21700]
Step 5 of 6: acireductone dioxygenase (Fe(2+)-requiring) (EC 1.13.11.54); acireductone dioxygenase (Ni(2+)-requiring) (EC 1.13.11.53). Genes: mtnD (SAMN05443639_103602, A0A1I0FWL3)
  1,2-dihydroxy-5-(methylsulfanyl)pent-1-en-3-one + O2 = 4-methylsulfanyl-2-oxobutanoate + formate + 2 H(+) [RHEA:24504]
  1,2-dihydroxy-5-(methylsulfanyl)pent-1-en-3-one + O2 = 3-(methylsulfanyl)propanoate + CO + formate + 2 H(+) [RHEA:14161]
